biotin-carboxyl carrier protein assembly

Organism: Zea mays B97
Source: MaizeGDB_E2P2_B97 E2P2 pathway table (computationally predicted pathway/genome database)

Identifier: PWY0-1264
Synonyms: BCCP assembly; [biotin-carboxyl carrier protein]
Pathway class: Generation of Precursor Metabolites and Energy
Linked pathways: acetyl-CoA -> pyruvate decarboxylation to acetyl CoA; malonyl-CoA -> fatty acid biosynthesis initiation I
Evidence in the reference record: experimental

Summary (from the reference record of this pathway):
General Background Biotin-dependent carboxylases constitute a group of enzymes with many common features in structure and mechanism. These enzymes have been identified in prokaryotic and eukaryotic organisms. Some members of this family include acetyl-CoA carboxylase, propionyl-CoA carboxylase, pyruvate decarboxylase and the Propionibacterium freudenreichii transcarboxylase [PMID 8366018]. These enzymes are involved in various metabolic reactions such as lipogenesis, gluconeogenesis, and amino acid metabolism. Another group of bioin-dependent enzymes are the decarboxylases mediating sodium transport [PMID 2896195] (for an example, see biotin-dependent malonate decarboxylase from Malonomonas rubra). The different biotin-dependent enzymes have different architectures in different organisms. For example, eukaryotic acetyl-CoA carboxylases contain three functional modules in one large polypeptide (biotin carboxylase/biotin-carboxyl-carrier protein/carboxyltransferase), eukaryotic propionyl-CoA-carboxylases and bifunctional acetyl/propionyl-CoA carboxylases of Mycobacteria are composed of a coupled biotin carboxylase/biotin-carboxyl-carrier protein polypeptide and separate carboxyltransferase proteins, while all the subunits of Escherichia coli acetyl-CoA carboxylase exist as single proteins [PMID 8102604, 7909542, 8772169]. About This Pathway The enzyme acetyl-CoA carboxylase is one of the key enzymes in the biosynthesis of fatty acids (see superpathway of fatty acid biosynthesis initiation (E. coli)). The Escherichia coli K-12 enzyme complex is composed of two catalytic units and one carrier protein, encoded by four different genes. The catalytic units are biotin carboxylase (BC), a homodimer encoded by the accC gene, and acetyl-CoA carboxylase (ACCT), an α2β2 tetramer, encoded by the accA and accD genes. The carrier protein is the biotin carboxyl carrier protein (BCCP), a homodimer encoded by the accB gene. The BCCP monomer is biotinylated by the enzyme biotin-[acetyl-CoA-carboxylase] ligase. Following dimerization of the biotinylated monomers, biotin carboxylase (BC) catalyzes the addition of CO2 to the carrier protein dimer, forming a carboxylated-biotinylated [BCCP dimer] (carboxy-BCCP). a carboxylated-biotinylated [BCCP dimer] in turn is the substrate for ACCT, which transfers the carboxy group to acetyl-CoA, resulting in the formation of malonyl-CoA and the regeneration of biotin carboxyl carrier protein (dimer). Both biotinylation and carboxylation of the carrier protein require ATP, while the last step, transfer of the carboxy group to acetyl-CoA, does not [PMID 15749055]. The pathway has been summarized by the EC reaction 6.4.1.2, as follows: ATP + acetyl-CoA + hydrogencarbonate → malonyl-CoA + ADP + phosphate + H+

Reaction steps:
1. a [biotin carboxyl-carrier protein]-L-lysine + biotin + ATP => diphosphate + AMP + a [biotin carboxyl-carrier protein]-N6-biotinyl-L-lysine + H+ (EC 6.3.4.15; BIOTINLIG-RXN)
   enzyme: biotin--[biotin carboxyl-carrier protein] ligase, encoded by Zm00018ab241910
2. 2 [biotin carboxyl-carrier protein]-N6-biotinyl-L-lysine => a [biotin carboxyl-carrier-protein dimer]-N6-biotinyl-L-lysine (RXN-7101; spontaneous)
3. a [biotin carboxyl-carrier-protein dimer]-N6-biotinyl-L-lysine + hydrogen carbonate + ATP => phosphate + a [carboxyl-carrier protein dimer]-N6-carboxybiotinyl-L-lysine + ADP + H+ (EC 6.3.4.14; BIOTIN-CARBOXYL-RXN)
   enzyme: biotin carboxylase, encoded by Zm00018ab066940, Zm00018ab089010, Zm00018ab232780, Zm00018ab314900, Zm00018ab440210
   follows step 4
4. acetyl-CoA + a [carboxyl-carrier protein dimer]-N6-carboxybiotinyl-L-lysine => malonyl-CoA + a [biotin carboxyl-carrier-protein dimer]-N6-biotinyl-L-lysine (EC 2.1.3.15; RXN0-5055)
   no enzyme is linked to this step in the database

Genes (6): Zm00018ab241910, Zm00018ab066940, Zm00018ab089010, Zm00018ab232780, Zm00018ab314900, Zm00018ab440210
